5-phospho-alpha-D-ribose 1-diphosphate biosynthesis in Megasphaera cerevisiae DSM 20462

Class: Metabolic intermediate biosynthesis. Proteins placed by automatic annotation (unreviewed entries).

Sub-pathway: 5-phospho-alpha-D-ribose 1-diphosphate from D-ribose 5-phosphate (route I)
Step 1 of 1: ribose-phosphate diphosphokinase (EC 2.7.6.1). Genes: prs (AB840_10280, A0A0J6WRE8)
  D-ribose 5-phosphate + ATP = 5-phospho-alpha-D-ribose 1-diphosphate + AMP + H(+) [RHEA:15609]

Not placed at a step:
Member: phosphopentomutase (EC 5.4.2.7). Genes: deoB (AB840_12815, A0A0J6WUX2)
  2-deoxy-alpha-D-ribose 1-phosphate = 2-deoxy-D-ribose 5-phosphate [RHEA:27658]
  alpha-D-ribose 1-phosphate = D-ribose 5-phosphate [RHEA:18793]
